Pathway: Various types of N-glycan biosynthesis - Scylla paramamosain (green mud crab)
KEGG pathway sprm00513
Organism: Scylla paramamosain (green mud crab) (Eukaryotes > Animals > other Arthropods > Crustaceans)
Projected from a reference pathway through KEGG orthologs, so not all of it need apply to this organism.
Only part of this genome's gene assignments is listed here.
Class: Metabolism > Glycan biosynthesis and metabolism

Reactions
(Glc)3 (GlcNAc)2 (Man)9 (PP-Dol)1 + Protein asparagine => Dolichyl diphosphate + (Glc)3 (GlcNAc)2 (Man)9 (Asn)1. Protein asparagine + G00008 <=> Dolichyl diphosphate + G00009 (R05976, EC 2.4.99.18). Catalysed by dolichyl-diphosphooligosaccharide---protein glycosyltransferase subunit 1 (ribophorin I): 135090721; dolichyl-diphosphooligosaccharide---protein glycosyltransferase subunit 2 (ribophorin II): OstDelta (135114748); dolichyl-diphosphooligosaccharide---protein glycosyltransferase subunit DAD1/OST2: Dad1 (135115346); dolichyl-diphosphooligosaccharide---protein glycosyltransferase subunit DDOST/WBP1: Ost48 (135102980); dolichyl-diphosphooligosaccharide---protein glycosyltransferase subunit MAGT1/TUSC3: Ostgamma (135110629); oligosaccharyltransferase complex subunit OSTC: 135115520; dolichyl-diphosphooligosaccharide--protein glycosyltransferase subunit KCP2: 135114032.
(GlcNAc)2 (Man)9 (Asn)1 => (GlcNAc)2 (Man)8 (Asn)1. H2O + G00011 <=> D-Mannose + G10694 (R06722, EC 3.2.1.209). Catalysed by endoplasmic reticulum Man9GlcNAc2 1,2-alpha-mannosidase: alpha-Man-Ib (135105051).
(GlcNAc)2 (Man)8 (Asn)1 => (GlcNAc)2 (Man)5 (Asn)1. G10694 + 3 H2O <=> G00012 + 3 D-Mannose (R12479, EC 3.2.1.113). Catalysed by mannosyl-oligosaccharide alpha-1,2-mannosidase: alpha-Man-Ia (135093549).
(GlcNAc)2 (Man)5 (Asn)1 => (GlcNAc)3 (Man)5 (Asn)1. UDP-N-acetyl-D-glucosamine + G00012 <=> UDP + G00013 (R05983, EC 2.4.1.101). Catalysed by alpha-1,3-mannosyl-glycoprotein beta-1,2-N-acetylglucosaminyltransferase: 135095137.
(GlcNAc)3 (Man)5 (Asn)1 => (GlcNAc)3 (Man)3 (Asn)1. G00013 + 2 H2O <=> G00014 + 2 alpha-D-Mannose (R05984, EC 3.2.1.114). Catalysed by alpha-mannosidase II: alpha-Man-IIa (135096011).
(Gal)1 (GlcNAc)3 (LFuc)1 (Man)3 (Asn)1 => (Gal)1 (GlcNAc)2 (LFuc)1 (Man)3 (Asn)1. G13057 + H2O <=> N-Acetyl-D-glucosamine + G13058 (R09323, EC 3.2.1.52). Catalysed by hexosaminidase: 135103614.
(GlcNAc)3 (LFuc)2 (Man)3 => (GlcNAc)2 (LFuc)2 (Man)3 (Asn)1. G05477 + H2O <=> G10920 + N-Acetyl-D-glucosamine (R11317, EC 3.2.1.52). Catalysed by beta-hexosaminidase Fdl: 135101421.
UDP-N-acetyl-D-glucosamine + N-Acetyl-D-glucosaminyldiphosphodolichol <=> UDP + N,N'-Chitobiosyldiphosphodolichol (R05970, EC 2.4.1.141). Catalysed by beta-1,4-N-acetylglucosaminyltransferase: Alg13 (135111948); beta-1,4-N-acetylglucosaminyltransferase: Alg14 (135103032).
GDP-D-mannose + N,N'-Chitobiosyldiphosphodolichol <=> GDP + G00003 (R05972, EC 2.4.1.142). Catalysed by beta-1,4-mannosyltransferase: Alg1 (135112865).
GDP-D-mannose + G00003 <=> GDP + G00004 (R05973, EC 2.4.1.132). Catalysed by alpha-1,3/alpha-1,6-mannosyltransferase: Alg2 (135106293).
UDP-N-acetyl-D-glucosamine + G00015 <=> UDP + G00020 (R05987, EC 2.4.1.145). Catalysed by alpha-1,3-mannosylglycoprotein beta-1,4-N-acetylglucosaminyltransferase A/B: Mgat4a (135112650).
G00005 + GDP-D-mannose <=> G10526 + GDP (R06127, EC 2.4.1.131). Catalysed by alpha-1,2-mannosyltransferase: Alg11 (135090593).
G10526 + GDP-D-mannose <=> G00006 + GDP (R06128, EC 2.4.1.131). Catalysed by alpha-1,2-mannosyltransferase: Alg11.
GDP-D-mannose + G00004 <=> GDP + G00005 (R06238, EC 2.4.1.257). Catalysed by alpha-1,3/alpha-1,6-mannosyltransferase: Alg2.
Dolichyl phosphate D-mannose + G00006 <=> Dolichyl phosphate + G10595 (R06258, EC 2.4.1.258). Catalysed by alpha-1,3-mannosyltransferase: Alg3 (135095654).
Dolichyl phosphate D-mannose + G10597 <=> Dolichyl phosphate + G00007 (R06261, EC 2.4.1.261). Catalysed by alpha-1,2-mannosyltransferase: Alg9 (135096186).

Interactions and regulation (reference wiring, genes placed by orthology)
Key: -> activation, -| inhibition, => induced expression, =| repressed expression, --- binding, -+- dissociation, ..> indirect effect, -/- lost interaction, ... state change.
alpha-Man-Ib is linked to alpha-Man-Ia (relation type not given)
alpha-Man-Ia is linked to 135095137 [MGAT1] (relation type not given)
135095137 [MGAT1] is linked to alpha-Man-IIa (relation type not given)

Other genes on the map
135116480: alpha-1,3-mannosylglycoprotein beta-1,4-N-acetylglucosaminyltransferase C [K13748; EC 2.4.1.201, 2.4.1.145]

Modules complete in this genome
N-glycosylation by oligosaccharyltransferase (M00072)
